# Glycine, serine and threonine metabolism - Giardia lamblia
KEGG pathway gla00260
Organism: Giardia lamblia (Eukaryotes > Protists > Metamonada > Diplomonads)
Derived from the reference map by orthology, which does not show that the pathway is active here.
Only part of this genome's gene assignments is listed here.
Class: Metabolism > Amino acid metabolism

Serine is derived from 3-phospho-D-glycerate, an intermediate of glycolysis, and glycine is derived from serine. Threonine is an essential amino acid, which animals cannot synthesize. In bacteria and plants, threonine is derived from aspartate.

Reactions
L-Serine => Pyruvate. L-Serine <=> Pyruvate + Ammonia (R00220, EC 4.3.1.19). Catalysed by threonine dehydratase: GL50803_0012108.
Glycine <=> Glyoxylate. Glycine + 2-Oxoglutarate <=> Glyoxylate + L-Glutamate (R00372, EC 2.6.1.4, 2.6.1.44). Catalysed by glutamate--glyoxylate aminotransferase: GL50803_0016363.
L-Threonine => 2-Oxobutanoate. L-Threonine <=> 2-Oxobutanoate + Ammonia (R00996, EC 4.3.1.19). Catalysed by threonine dehydratase: GL50803_0012108.
2-Phospho-D-glycerate <=> 3-Phospho-D-glycerate (R01518, EC 5.4.2.12). Catalysed by 2,3-bisphosphoglycerate-independent phosphoglycerate mutase: GL50803_008822.
